Phosphonate and phosphinate metabolism - Cinclus cinclus (white-throated dipper)
KEGG pathway ccic00440
Organism: Cinclus cinclus (white-throated dipper) (Eukaryotes > Animals > Birds > Passeriformes)
Genes are placed on KEGG's reference pathway by orthology. The organism may not use every step.
Only part of this genome's gene assignments is listed here.
Class: Metabolism > Metabolism of other amino acids

Natural products containing carbon-phosphorous bonds, so-called C-P compounds, are derivatives of phosphonate and phosphinate with substitution of alkyl group for hydrogen of phosphorus-hydrogen bonds. C-P compounds have been found in many organisms, but only protists and bacteria, mostly Actinobacteria, have biosynthetic capacity. A common reaction in the biosynthetic pathway is C-P bond forming reaction from phosphoenolpyruvate (PEP) to phosphonopyruvate (PnPy) catalyzed by PEP phosphomutase. 2-Aminoethylphosphonate (AEP) is the most abundant C-P compound in the natural world. AEP derivatives include phosphonoprotein, phosphonoglycan, and phosphonolipid. Other known C-P compounds are bioactive substances used in medicine (antibiotics) and agriculture (herbicide) such as fosfomycin, FR-33289, rhizocticin, and bialaphos.

Reactions:
* 2-Aminoethylphosphonate => CMP-2-aminoethylphosphonate. CTP + 2-Aminoethylphosphonate <=> Diphosphate + CMP-2-aminoethylphosphonate (R04247, EC 2.7.7.14). Catalysed by ethanolamine-phosphate cytidylyltransferase: PCYT2 (134052160).
* CMP-2-aminoethylphosphonate => Diacylglyceryl-2-aminoethylphosphonate. CMP-2-aminoethylphosphonate + 1,2-Diacyl-sn-glycerol <=> CMP + Diacylglyceryl-2-aminoethylphosphonate (R04920, EC 2.7.8.1). Catalysed by ethanolaminephosphotransferase: SELENOI (134042357), 134049246; choline/ethanolamine phosphotransferase: CEPT1 (134054009).
* N-Trimethyl-2-aminoethylphosphonate => CMP-N-trimethyl-2-aminoethylphosphonate. CTP + N-Trimethyl-2-aminoethylphosphonate <=> Diphosphate + CMP-N-trimethyl-2-aminoethylphosphonate (R02590, EC 2.7.7.15). Catalysed by choline-phosphate cytidylyltransferase: PCYT1A (134047590), PCYT1B (134058080).
* CMP-N-trimethyl-2-aminoethylphosphonate => Diacylglyceryl-N-trimethyl-2-aminoethylphosphonate. CMP-N-trimethyl-2-aminoethylphosphonate + 1,2-Diacyl-sn-glycerol <=> CMP + Diacylglyceryl-N-trimethyl-2-aminoethylphosphonate (R04922, EC 2.7.8.2). Catalysed by diacylglycerol cholinephosphotransferase: CHPT1 (134043142); choline/ethanolamine phosphotransferase: CEPT1.
